Pathway: O-Antigen nucleotide sugar biosynthesis - Oceanobacillus sp. 143
KEGG pathway ocb00541
Organism: Oceanobacillus sp. 143 (Prokaryotes > Bacteria > Bacillati > Bacillota)
Genes are placed on KEGG's reference pathway by orthology. The organism may not use every step.
Class: Metabolism > Glycan biosynthesis and metabolism

Reactions:
- UDP-N-acetyl-alpha-D-glucosamine => UDP-2-acetamido-4-dehydro-2,6-dideoxyglucose. UDP-N-acetyl-alpha-D-glucosamine <=> UDP-2-acetamido-4-dehydro-2,6-dideoxyglucose + H2O (R10266, EC 4.2.1.135). Catalysed by UDP-N-acetylglucosamine 4,6-dehydratase: CV093_17935.
- UDP-N-acetyl-2-amino-2-deoxy-D-glucuronate => UDP-2-acetamido-2-deoxy-alpha-D-ribo-hex-3-uluronate. UDP-N-acetyl-2-amino-2-deoxy-D-glucuronate + NAD+ <=> UDP-2-acetamido-2-deoxy-alpha-D-ribo-hex-3-uluronate + NADH + H+ (R10140, EC 1.1.1.335). Catalysed by UDP-N-acetyl-2-amino-2-deoxyglucuronate dehydrogenase: CV093_18425.
- D-Glucose 1-phosphate <=> UDP-glucose. UTP + D-Glucose 1-phosphate <=> Diphosphate + UDP-glucose (R00289, EC 2.7.7.9). Catalysed by UTP--glucose-1-phosphate uridylyltransferase: galU (CV093_16400).
- N-Acetyl-alpha-D-glucosamine 1-phosphate => UDP-N-acetyl-alpha-D-glucosamine. UTP + N-Acetyl-alpha-D-glucosamine 1-phosphate <=> Diphosphate + UDP-N-acetyl-alpha-D-glucosamine (R00416, EC 2.7.7.23). Catalysed by bifunctional UDP-N-acetylglucosamine pyrophosphorylase / glucosamine-1-phosphate N-acetyltransferase: glmU (CV093_00290).
